One subsystem of EMBL GEMs Oceanisphaera profunda SM1222, a genome-scale metabolic model of Oceanisphaera profunda SM1222: 128 reactions and 42 genes.
The model file names no subsystems; reactions are grouped by the subsystem or pathway that their identifiers have in BiGG, VMH, KEGG or MetaCyc, so a group may be only a fragment of its pathway.

reaction | equation | compartment | EC | gene rule | PMID
3-oxoacyl-[acyl-carrier-protein] reductase (n-C4:0) | Acetoacetyl-ACP + H+ + Nicotinamide adenine dinucleotide phosphate - reduced <-> (3R)-3-Hydroxyacyl-[acyl-carrier protein] + Nicotinamide adenine dinucleotide phosphate | cytosol | 1.1.1.100 | WP_087034611.1 or WP_087035947.1 or WP_087038491.1 | -
3-hydroxyacyl-[acyl-carrier-protein] dehydratase (n-C4:0) | (3R)-3-Hydroxyacyl-[acyl-carrier protein] -> But-2-enoyl-[acyl-carrier protein] + H2O | cytosol | 4.2.1.58 | WP_087038513.1 or WP_087038590.1 | -
Enoyl-[acyl-carrier-protein] reductase (NADH) (n-C4:0) | But-2-enoyl-[acyl-carrier protein] + H+ + Nicotinamide adenine dinucleotide - reduced -> Butyryl-ACP (n-C4:0ACP) + Nicotinamide adenine dinucleotide | cytosol | 2.3.1.- | WP_087038429.1 | -
3-oxoacyl-[acyl-carrier-protein] synthase (n-C6:0) | Butyryl-ACP (n-C4:0ACP) + H+ + Malonyl-[acyl-carrier protein] -> 3-Oxohexanoyl-[acyl-carrier protein] + Acyl carrier protein + CO2 | cytosol | 2.3.1.86 | WP_087034572.1 or WP_087034826.1 or WP_087038492.1 | -
3-oxoacyl-[acyl-carrier-protein] reductase (n-C6:0) | 3-Oxohexanoyl-[acyl-carrier protein] + H+ + Nicotinamide adenine dinucleotide phosphate - reduced <-> (R)-3-Hydroxyhexanoyl-[acyl-carrier protein] + Nicotinamide adenine dinucleotide phosphate | cytosol | 2.3.1.86 | WP_087034611.1 or WP_087035947.1 or WP_087038491.1 | -
3-hydroxyacyl-[acyl-carrier-protein] dehydratase (n-C6:0) | (R)-3-Hydroxyhexanoyl-[acyl-carrier protein] -> H2O + Trans-Hex-2-enoyl-[acyl-carrier protein] | cytosol | 4.2.1.59 | WP_087038513.1 or WP_087038590.1 | -
Enoyl-[acyl-carrier-protein] reductase (NADH) (n-C6:0) | H+ + Nicotinamide adenine dinucleotide - reduced + Trans-Hex-2-enoyl-[acyl-carrier protein] -> Hexanoyl-ACP (n-C6:0ACP) + Nicotinamide adenine dinucleotide | cytosol | 2.3.1.- | WP_087038429.1 | -
3-oxoacyl-[acyl-carrier-protein] synthase (n-C8:0) | H+ + Hexanoyl-ACP (n-C6:0ACP) + Malonyl-[acyl-carrier protein] -> 3-Oxooctanoyl-[acyl-carrier protein] + Acyl carrier protein + CO2 | cytosol | 2.3.1.86 | WP_087034572.1 or WP_087034826.1 or WP_087038492.1 | -
3-oxoacyl-[acyl-carrier-protein] reductase (n-C8:0) | 3-Oxooctanoyl-[acyl-carrier protein] + H+ + Nicotinamide adenine dinucleotide phosphate - reduced <-> (R)-3-Hydroxyoctanoyl-[acyl-carrier protein] + Nicotinamide adenine dinucleotide phosphate | cytosol | 2.3.1.86 | WP_087034611.1 or WP_087035947.1 or WP_087038491.1 | -
3-hydroxyacyl-[acyl-carrier-protein] dehydratase (n-C8:0) | (R)-3-Hydroxyoctanoyl-[acyl-carrier protein] -> H2O + Trans-Oct-2-enoyl-[acyl-carrier protein] | cytosol | 4.2.1.59 | WP_087038513.1 or WP_087038590.1 | -
Enoyl-[acyl-carrier-protein] reductase (NADH) (n-C8:0) | H+ + Nicotinamide adenine dinucleotide - reduced + Trans-Oct-2-enoyl-[acyl-carrier protein] -> Nicotinamide adenine dinucleotide + Octanoyl-ACP (n-C8:0ACP) | cytosol | 2.3.1.- | WP_087038429.1 | -
3-oxoacyl-[acyl-carrier-protein] synthase (n-C10:0) | H+ + Malonyl-[acyl-carrier protein] + Octanoyl-ACP (n-C8:0ACP) -> 3-Oxodecanoyl-[acyl-carrier protein] + Acyl carrier protein + CO2 | cytosol | 2.3.1.86 | WP_087034572.1 or WP_087034826.1 or WP_087038492.1 | -
3-oxoacyl-[acyl-carrier-protein] reductase (n-C10:0) | 3-Oxodecanoyl-[acyl-carrier protein] + H+ + Nicotinamide adenine dinucleotide phosphate - reduced <-> (R)-3-Hydroxydecanoyl-[acyl-carrier protein] + Nicotinamide adenine dinucleotide phosphate | cytosol | 2.3.1.86 | WP_087034611.1 or WP_087035947.1 or WP_087038491.1 | -
3-hydroxyacyl-[acyl-carrier-protein] dehydratase (n-C10:0) | (R)-3-Hydroxydecanoyl-[acyl-carrier protein] -> H2O + Trans-Dec-2-enoyl-[acyl-carrier protein] | cytosol | 4.2.1.59 | WP_087038513.1 or WP_087038590.1 | -
Enoyl-[acyl-carrier-protein] reductase (NADH) (n-C10:0) | H+ + Nicotinamide adenine dinucleotide - reduced + Trans-Dec-2-enoyl-[acyl-carrier protein] -> Decanoyl-ACP (n-C10:0ACP) + Nicotinamide adenine dinucleotide | cytosol | 2.3.1.- | WP_087038429.1 | -
3-oxoacyl-[acyl-carrier-protein] synthase (n-C12:0) | Decanoyl-ACP (n-C10:0ACP) + H+ + Malonyl-[acyl-carrier protein] -> 3-Oxododecanoyl-[acyl-carrier protein] + Acyl carrier protein + CO2 | cytosol | 2.3.1.86 | WP_087034572.1 or WP_087034826.1 or WP_087038492.1 | -
3-oxoacyl-[acyl-carrier-protein] reductase (n-C12:0) | 3-Oxododecanoyl-[acyl-carrier protein] + H+ + Nicotinamide adenine dinucleotide phosphate - reduced <-> (R)-3-Hydroxydodecanoyl-[acyl-carrier protein] + Nicotinamide adenine dinucleotide phosphate | cytosol | 2.3.1.86 | WP_087034611.1 or WP_087035947.1 or WP_087038491.1 | -
3-hydroxyacyl-[acyl-carrier-protein] dehydratase (n-C12:0) | (R)-3-Hydroxydodecanoyl-[acyl-carrier protein] -> H2O + Trans-Dodec-2-enoyl-[acyl-carrier protein] | cytosol | 4.2.1.59 | WP_087038513.1 or WP_087038590.1 | -
Enoyl-[acyl-carrier-protein] reductase (NADH) (n-C12:0) | H+ + Nicotinamide adenine dinucleotide - reduced + Trans-Dodec-2-enoyl-[acyl-carrier protein] -> Dodecanoyl-ACP (n-C12:0ACP) + Nicotinamide adenine dinucleotide | cytosol | 2.3.1.- | WP_087038429.1 | -
3-oxoacyl-[acyl-carrier-protein] synthase (n-C14:0) | Dodecanoyl-ACP (n-C12:0ACP) + H+ + Malonyl-[acyl-carrier protein] -> 3-Oxotetradecanoyl-[acyl-carrier protein] + Acyl carrier protein + CO2 | cytosol | 2.3.1.86 | WP_087034572.1 or WP_087034826.1 or WP_087038492.1 | -
3-oxoacyl-[acyl-carrier-protein] reductase (n-C14:0) | 3-Oxotetradecanoyl-[acyl-carrier protein] + H+ + Nicotinamide adenine dinucleotide phosphate - reduced <-> (R)-3-Hydroxytetradecanoyl-[acyl-carrier protein] + Nicotinamide adenine dinucleotide phosphate | cytosol | 2.3.1.86 | WP_087034611.1 or WP_087035947.1 or WP_087038491.1 | -
3-hydroxyacyl-[acyl-carrier-protein] dehydratase (n-C14:0) | (R)-3-Hydroxytetradecanoyl-[acyl-carrier protein] -> H2O + Trans-Tetradec-2-enoyl-[acyl-carrier protein] | cytosol | 4.2.1.59 | WP_087038513.1 or WP_087038590.1 | -
Enoyl-[acyl-carrier-protein] reductase (NADH) (n-C14:0) | H+ + Nicotinamide adenine dinucleotide - reduced + Trans-Tetradec-2-enoyl-[acyl-carrier protein] -> Myristoyl-ACP (n-C14:0ACP) + Nicotinamide adenine dinucleotide | cytosol | 2.3.1.- | WP_087038429.1 | -
3-oxoacyl-[acyl-carrier-protein] synthase (n-C16:0) | H+ + Malonyl-[acyl-carrier protein] + Myristoyl-ACP (n-C14:0ACP) -> 3-Oxohexadecanoyl-[acyl-carrier protein] + Acyl carrier protein + CO2 | cytosol | 2.3.1.86 | WP_087034572.1 or WP_087034826.1 or WP_087038492.1 | -
3-oxoacyl-[acyl-carrier-protein] reductase (n-C16:0) | 3-Oxohexadecanoyl-[acyl-carrier protein] + H+ + Nicotinamide adenine dinucleotide phosphate - reduced <-> R-3-hydroxypalmitoyl-[acyl-carrier protein] + Nicotinamide adenine dinucleotide phosphate | cytosol | 2.3.1.86 | WP_087034611.1 or WP_087035947.1 or WP_087038491.1 | -
3-hydroxyacyl-[acyl-carrier-protein] dehydratase (n-C16:0) | R-3-hydroxypalmitoyl-[acyl-carrier protein] -> H2O + Trans-Hexadec-2-enoyl-[acyl-carrier protein] | cytosol | 4.2.1.59 | WP_087038513.1 or WP_087038590.1 | -
Enoyl-[acyl-carrier-protein] reductase (NADH) (n-C16:0) | H+ + Nicotinamide adenine dinucleotide - reduced + Trans-Hexadec-2-enoyl-[acyl-carrier protein] -> Nicotinamide adenine dinucleotide + Palmitoyl-ACP (n-C16:0ACP) | cytosol | 1.3.1.9 | WP_087038429.1 | -
3-oxoacyl-[acyl-carrier-protein] synthase (n-C18:0) | H+ + Malonyl-[acyl-carrier protein] + Palmitoyl-ACP (n-C16:0ACP) -> 3-Oxooctadecanoyl-[acyl-carrier protein] + Acyl carrier protein + CO2 | cytosol | 2.3.1.41 | WP_087034572.1 or WP_087034826.1 or WP_087038492.1 | -
3-oxoacyl-[acyl-carrier-protein] reductase (n-C18:0) | 3-Oxooctadecanoyl-[acyl-carrier protein] + H+ + Nicotinamide adenine dinucleotide phosphate - reduced <-> (R)-3-Hydroxyoctadecanoyl-[acyl-carrier protein] + Nicotinamide adenine dinucleotide phosphate | cytosol | 1.1.1.100 | WP_087034611.1 or WP_087035947.1 or WP_087038491.1 | -
3-hydroxyacyl-[acyl-carrier-protein] dehydratase (n-C18:0) | (R)-3-Hydroxyoctadecanoyl-[acyl-carrier protein] -> H2O + Trans-octadec-2-enoyl-[acyl-carrier protein] | cytosol | 4.2.1.61 | WP_087038513.1 or WP_087038590.1 | -
Enoyl-[acyl-carrier-protein] reductase (NADH) (n-C18:0) | H+ + Nicotinamide adenine dinucleotide - reduced + Trans-octadec-2-enoyl-[acyl-carrier protein] -> Nicotinamide adenine dinucleotide + Octadecanoyl-ACP (n-C18:0ACP) | cytosol | 1.3.1.9 | WP_087038429.1 | -
Acyl-[acyl-carrier-protein] synthetase  (n-C14:1) | Acyl carrier protein + ATP + Tetradecenoate (n-C14:1) -> AMP + Diphosphate + Cis-tetradec-7-enoyl-[acyl-carrier protein] (n-C14:1) | cytosol | 6.2.1.20 | - | -
3-oxoacyl-[acyl-carrier-protein] synthase (n-C16:1) | H+ + Malonyl-[acyl-carrier protein] + Cis-tetradec-7-enoyl-[acyl-carrier protein] (n-C14:1) -> 3-oxo-cis-palm-9-eoyl-[acyl-carrier protein] + Acyl carrier protein + CO2 | cytosol | 2.3.1.41 | WP_087034572.1 or WP_087034826.1 | -
3-oxoacyl-[acyl-carrier-protein] reductase (n-C16:1) | 3-oxo-cis-palm-9-eoyl-[acyl-carrier protein] + H+ + Nicotinamide adenine dinucleotide phosphate - reduced -> (R)-3-hydroxy-cis-palm-9-eoyl-[acyl-carrier protein] + Nicotinamide adenine dinucleotide phosphate | cytosol | 1.1.1.100 | WP_087034611.1 or WP_087035947.1 or WP_087038491.1 | -
3-hydroxyacyl-[acyl-carrier-protein] dehydratase (n-C16:1) | (R)-3-hydroxy-cis-palm-9-eoyl-[acyl-carrier protein] -> H2O + Trans-3-cis-9-palmitoleoyl-[acyl-carrier protein] | cytosol | 4.2.1.61 | WP_087038513.1 or WP_087038590.1 | -
Enoyl-[acyl-carrier-protein] reductase (NADH) (n-C16:1) | H+ + Nicotinamide adenine dinucleotide - reduced + Trans-3-cis-9-palmitoleoyl-[acyl-carrier protein] -> Cis-hexadec-9-enoyl-[acyl-carrier protein] (n-C16:1) + Nicotinamide adenine dinucleotide | cytosol | 1.3.1.9 | WP_087038429.1 | -
3-oxoacyl-[acyl-carrier-protein] synthase (n-C18:1) | H+ + Cis-hexadec-9-enoyl-[acyl-carrier protein] (n-C16:1) + Malonyl-[acyl-carrier protein] -> 3-oxo-cis-vacc-11-enoyl-[acyl-carrier protein] + Acyl carrier protein + CO2 | cytosol | 2.3.1.179 | WP_087034572.1 or WP_087034826.1 or WP_087038492.1 | -
3-oxoacyl-[acyl-carrier-protein] reductase (n-C18:1) | 3-oxo-cis-vacc-11-enoyl-[acyl-carrier protein] + H+ + Nicotinamide adenine dinucleotide phosphate - reduced -> (R)-3-hydroxy-cis-vacc-11-enoyl-[acyl-carrier protein] + Nicotinamide adenine dinucleotide phosphate | cytosol | 1.1.1.100 | WP_087034611.1 or WP_087035947.1 or WP_087038491.1 | -
3-hydroxyacyl-[acyl-carrier-protein] dehydratase (n-C18:1) | (R)-3-hydroxy-cis-vacc-11-enoyl-[acyl-carrier protein] -> H2O + Trans-3-cis-11-vacceoyl-[acyl-carrier protein] | cytosol | 4.2.1.61 | WP_087038513.1 or WP_087038590.1 | -
Enoyl-[acyl-carrier-protein] reductase (NADH) (n-C18:1) | H+ + Nicotinamide adenine dinucleotide - reduced + Trans-3-cis-11-vacceoyl-[acyl-carrier protein] -> Nicotinamide adenine dinucleotide + Cis-octadec-11-enoyl-[acyl-carrier protein] (n-C18:1) | cytosol | 1.3.1.9 | WP_087038429.1 | -
Acyl-[acyl-carrier-protein] synthetase  (n-C16:1) | Acyl carrier protein + ATP + Hexadecenoate (n-C16:1) -> AMP + Cis-hexadec-9-enoyl-[acyl-carrier protein] (n-C16:1) + Diphosphate | cytosol | - | - | -
Fatty-acyl-ACP hydrolase | H2O + Cis-hexadec-9-enoyl-[acyl-carrier protein] (n-C16:1) -> Acyl carrier protein + H+ + Hexadecenoate (n-C16:1) | cytosol | 3.1.2.14 | WP_087034959.1 | -
Acyl-[acyl-carrier-protein] synthetase  (n-C18:1) | Acyl carrier protein + ATP + Octadecenoate (n-C18:1) -> AMP + Cis-octadec-11-enoyl-[acyl-carrier protein] (n-C18:1) + Diphosphate | cytosol | - | - | -
Acyl-[acyl-carrier-protein] synthetase  (n-C12:0) | Acyl carrier protein + ATP + Dodecanoate (n-C12:0) -> AMP + Dodecanoyl-ACP (n-C12:0ACP) + Diphosphate | cytosol | 6.2.1. | - | -
Fatty-acyl-ACP hydrolase | Dodecanoyl-ACP (n-C12:0ACP) + H2O -> Acyl carrier protein + Dodecanoate (n-C12:0) + H+ | cytosol | 3.1.2.21 | WP_087034959.1 | -
Acyl-[acyl-carrier-protein] synthetase  (n-C10:0) | Acyl carrier protein + ATP + Decanoate (n-C10:0) -> AMP + Decanoyl-ACP (n-C10:0ACP) + Diphosphate | cytosol | 6.2.1.20 | - | -
Fatty-acyl-ACP hydrolase | Decanoyl-ACP (n-C10:0ACP) + H2O -> Acyl carrier protein + Decanoate (n-C10:0) + H+ | cytosol | 3.1.2.21 | WP_087034959.1 | -
Acyl-[acyl-carrier-protein] synthetase  (n-C8:0) | Acyl carrier protein + ATP + Octanoate (n-C8:0) -> AMP + Octanoyl-ACP (n-C8:0ACP) + Diphosphate | cytosol | 6.2.1. | - | -
Fatty-acyl-ACP hydrolase | H2O + Octanoyl-ACP (n-C8:0ACP) -> Acyl carrier protein + H+ + Octanoate (n-C8:0) | cytosol | 3.1.2.21 | WP_087034959.1 | -
Fatty-acyl-ACP hydrolase | H2O + Cis-tetradec-7-enoyl-[acyl-carrier protein] (n-C14:1) -> Acyl carrier protein + H+ + Tetradecenoate (n-C14:1) | cytosol | 3.1.2.14 | WP_087034959.1 | -
Fatty-acyl-ACP hydrolase | H2O + Palmitoyl-ACP (n-C16:0ACP) -> Acyl carrier protein + H+ + Hexadecanoate (n-C16:0) | cytosol | 3.1.2.14 | WP_087034959.1 | -
Fatty-acyl-ACP hydrolase | H2O + Myristoyl-ACP (n-C14:0ACP) -> Acyl carrier protein + H+ + Tetradecanoate (n-C14:0) | cytosol | 3.1.2.14 | WP_087034959.1 | -
Trans-2-decenoyl-ACP isomerase | Trans-Dec-2-enoyl-[acyl-carrier protein] <-> Cis-dec-3-enoyl-[acyl-carrier protein] (n-C10:1) | cytosol | - | WP_087038513.1 | -
3-oxoacyl-[acyl-carrier-protein] synthase (n-C12:1) | Cis-dec-3-enoyl-[acyl-carrier protein] (n-C10:1) + H+ + Malonyl-[acyl-carrier protein] -> 3-oxo-cis-dodec-5-enoyl-[acyl-carrier protein] + Acyl carrier protein + CO2 | cytosol | 2.3.1.41 | WP_087034572.1 or WP_087034826.1 | -
3-oxoacyl-[acyl-carrier-protein] reductase (n-C12:1) | 3-oxo-cis-dodec-5-enoyl-[acyl-carrier protein] + H+ + Nicotinamide adenine dinucleotide phosphate - reduced -> (R)-3-hydroxy-cis-dodec-5-enoyl-[acyl-carrier protein] + Nicotinamide adenine dinucleotide phosphate | cytosol | 1.1.1.100 | WP_087034611.1 or WP_087035947.1 or WP_087038491.1 | -
3-hydroxyacyl-[acyl-carrier-protein] dehydratase (n-C12:1) | (R)-3-hydroxy-cis-dodec-5-enoyl-[acyl-carrier protein] -> H2O + Trans-3-cis-5-dodecenoyl-[acyl-carrier protein] | cytosol | 4.2.1.61 | WP_087038513.1 or WP_087038590.1 | -
Enoyl-[acyl-carrier-protein] reductase (NADH) (n-C12:1) | H+ + Nicotinamide adenine dinucleotide - reduced + Trans-3-cis-5-dodecenoyl-[acyl-carrier protein] -> Cis-dodec-5-enoyl-[acyl-carrier protein] (n-C12:1) + Nicotinamide adenine dinucleotide | cytosol | 1.3.1.9 | WP_087038429.1 | -
3-oxoacyl-[acyl-carrier-protein] synthase (n-C14:1) | Cis-dodec-5-enoyl-[acyl-carrier protein] (n-C12:1) + H+ + Malonyl-[acyl-carrier protein] -> 3-oxo-cis-myristol-7-eoyl-[acyl-carrier protein] + Acyl carrier protein + CO2 | cytosol | 2.3.1.41 | WP_087034572.1 or WP_087034826.1 | -
3-oxoacyl-[acyl-carrier-protein] reductase (n-C14:1) | 3-oxo-cis-myristol-7-eoyl-[acyl-carrier protein] + H+ + Nicotinamide adenine dinucleotide phosphate - reduced -> (R)-3-hydroxy-cis-myristol-7-eoyl-[acyl-carrier protein] + Nicotinamide adenine dinucleotide phosphate | cytosol | 1.1.1.100 | WP_087034611.1 or WP_087035947.1 or WP_087038491.1 | -
3-hydroxyacyl-[acyl-carrier-protein] dehydratase (n-C14:1) | (R)-3-hydroxy-cis-myristol-7-eoyl-[acyl-carrier protein] -> H2O + Trans-3-cis-7-myristoleoyl-[acyl-carrier protein] | cytosol | 4.2.1.61 | WP_087038513.1 or WP_087038590.1 | -
Enoyl-[acyl-carrier-protein] reductase (NADH) (n-C14:1) | H+ + Nicotinamide adenine dinucleotide - reduced + Trans-3-cis-7-myristoleoyl-[acyl-carrier protein] -> Nicotinamide adenine dinucleotide + Cis-tetradec-7-enoyl-[acyl-carrier protein] (n-C14:1) | cytosol | 1.3.1.9 | WP_087038429.1 | -
D-alanine-D-alanine ligase (reversible) | 2 D-Alanine + ATP <-> ADP + D-Alanyl-D-alanine + H+ + Phosphate | cytosol | 6.3.2.4 | WP_087036832.1 | -
UDP-N-acetylmuramoyl-L-alanyl-D-glutamyl-meso-2,6-diaminopimeloyl-D-alanyl-D-alanine synthetase | D-Alanyl-D-alanine + ATP + UDP-N-acetylmuramoyl-L-alanyl-D-gamma-glutamyl-meso-2,6-diaminopimelate -> ADP + H+ + Phosphate + UDP-N-acetylmuramoyl-L-alanyl-D-glutamyl-meso-2,6-diaminopimeloyl-D-alanyl-D-alanine | cytosol | 6.3.2.10 | WP_087036821.1 | -
Phospho-N-acetylmuramoyl-pentapeptide-transferase (meso-2,6-diaminopimelate) | Undecaprenyl phosphate + UDP-N-acetylmuramoyl-L-alanyl-D-glutamyl-meso-2,6-diaminopimeloyl-D-alanyl-D-alanine -> Undecaprenyl-diphospho-N-acetylmuramoyl-L-alanyl-D-glutamyl-meso-2,6-diaminopimeloyl-D-alanyl-D-alanine + UMP | cytosol | 2.7.8.13 | WP_087036823.1 | -
UDP-N-acetylglucosamine-N-acetylmuramyl-(pentapeptide)pyrophosphoryl-undecaprenol N-acetylglucosamine transferase | UDP-N-acetyl-D-glucosamine + Undecaprenyl-diphospho-N-acetylmuramoyl-L-alanyl-D-glutamyl-meso-2,6-diaminopimeloyl-D-alanyl-D-alanine -> H+ + Undecaprenyl-diphospho-N-acetylmuramoyl-(N-acetylglucosamine)-L-ala-D-glu-meso-2,6-diaminopimeloyl-D-ala-D-ala + UDP | cytosol | 2.4.1.227 | WP_087036829.1 | -
PBP substrate translocator | Undecaprenyl-diphospho-N-acetylmuramoyl-(N-acetylglucosamine)-L-ala-D-glu-meso-2,6-diaminopimeloyl-D-ala-D-ala [cytosol] <-> Undecaprenyl-diphospho-N-acetylmuramoyl-(N-acetylglucosamine)-L-ala-D-glu-meso-2,6-diaminopimeloyl-D-ala-D-ala [extracellular space] | several | - | - | -
Ethanolamine ammonia-lyase | Ethanolamine -> Acetaldehyde + Ammonium | cytosol | 4.3.1.7 | - | -
Fatty-acid-CoA ligase (decanoate transport via vectoral Co-A coupling) | ATP [cytosol] + Coenzyme A [cytosol] + Decanoate (n-C10:0) [periplasm] + H+ [periplasm] -> AMP [cytosol] + Decanoyl-CoA (n-C10:0CoA) [cytosol] + H+ [cytosol] + Diphosphate [cytosol] | several | - | WP_087038540.1 | -
Fatty-acid-CoA thioesterase (decanoate) | Decanoyl-CoA (n-C10:0CoA) + H2O -> Coenzyme A + Decanoate (n-C10:0) + H+ | cytosol | 3.1.2.2 | WP_087034889.1 | -
Fatty-acid-CoA ligase (dodecanoate transport via vectoral Co-A coupling) | ATP [cytosol] + Coenzyme A [cytosol] + Dodecanoate (n-C12:0) [periplasm] + H+ [periplasm] -> AMP [cytosol] + Dodecanoyl-CoA (n-C12:0CoA) [cytosol] + H+ [cytosol] + Diphosphate [cytosol] | several | - | WP_087038540.1 | -
Fatty-acid-CoA thioesterase (dodecanoate) | Dodecanoyl-CoA (n-C12:0CoA) + H2O -> Coenzyme A + Dodecanoate (n-C12:0) + H+ | cytosol | 3.1.2.2 | WP_087034889.1 | -
Fatty-acid-CoA ligase (tetradecanoate transport via vectoral Co-A coupling) | ATP [cytosol] + Coenzyme A [cytosol] + H+ [periplasm] + Tetradecanoate (n-C14:0) [periplasm] -> AMP [cytosol] + H+ [cytosol] + Diphosphate [cytosol] + Tetradecanoyl-CoA (n-C14:0CoA) [cytosol] | several | - | WP_087038540.1 | -
Fatty-acid-CoA thioesterase (tetradecanoate) | H2O + Tetradecanoyl-CoA (n-C14:0CoA) -> Coenzyme A + H+ + Tetradecanoate (n-C14:0) | cytosol | 3.1.2.2 | WP_087034693.1 or WP_087034889.1 | -
Fatty-acid-CoA ligase (tetradecenoate transport via vectoral Co-A coupling) | ATP [cytosol] + Coenzyme A [cytosol] + H+ [periplasm] + Tetradecenoate (n-C14:1) [periplasm] -> AMP [cytosol] + H+ [cytosol] + Diphosphate [cytosol] + Tetradecenoyl-CoA (n-C14:1CoA) [cytosol] | several | - | WP_087038540.1 | -
Fatty-acid-CoA thioesterase (tetradecenoate) | H2O + Tetradecenoyl-CoA (n-C14:1CoA) -> Coenzyme A + H+ + Tetradecenoate (n-C14:1) | cytosol | - | WP_087034889.1 | -
Fatty-acid-CoA ligase (hexadecanoate transport via vectoral Co-A coupling) | ATP [cytosol] + Coenzyme A [cytosol] + H+ [periplasm] + Hexadecanoate (n-C16:0) [periplasm] -> AMP [cytosol] + H+ [cytosol] + Palmitoyl-CoA (n-C16:0CoA) [cytosol] + Diphosphate [cytosol] | several | - | WP_087038540.1 | -
Fatty-acid-CoA thioesterase (hexadecanoate) | H2O + Palmitoyl-CoA (n-C16:0CoA) -> Coenzyme A + H+ + Hexadecanoate (n-C16:0) | cytosol | 3.1.2.22 | WP_087034693.1 or WP_087034889.1 | -
Fatty-acid-CoA ligase (hexadecenoate transport via vectoral Co-A coupling) | ATP [cytosol] + Coenzyme A [cytosol] + H+ [periplasm] + Hexadecenoate (n-C16:1) [periplasm] -> AMP [cytosol] + H+ [cytosol] + Hexadecenoyl-CoA (n-C16:1CoA) [cytosol] + Diphosphate [cytosol] | several | - | WP_087038540.1 | -
Fatty-acid-CoA thioesterase (hexadecenoate) | H2O + Hexadecenoyl-CoA (n-C16:1CoA) -> Coenzyme A + H+ + Hexadecenoate (n-C16:1) | cytosol | - | WP_087034693.1 or WP_087034889.1 | -
Fatty-acid-CoA ligase (octadecanoate transport via vectoral Co-A coupling) | ATP [cytosol] + Coenzyme A [cytosol] + H+ [periplasm] + Octadecanoate (n-C18:0) [periplasm] -> AMP [cytosol] + H+ [cytosol] + Diphosphate [cytosol] + Stearoyl-CoA (n-C18:0CoA) [cytosol] | several | - | WP_087038540.1 | -
Fatty-acid-CoA thioesterase (octadecanoate) | H2O + Stearoyl-CoA (n-C18:0CoA) -> Coenzyme A + H+ + Octadecanoate (n-C18:0) | cytosol | 3.1.2.2 | WP_087034889.1 | -
Fatty-acid-CoA ligase (octadecenoate transport via vectoral Co-A coupling) | ATP [cytosol] + Coenzyme A [cytosol] + H+ [periplasm] + Octadecenoate (n-C18:1) [periplasm] -> AMP [cytosol] + H+ [cytosol] + Octadecenoyl-CoA (n-C18:1CoA) [cytosol] + Diphosphate [cytosol] | several | - | WP_087038540.1 | -
Fatty-acid-CoA thioesterase (octadecenoate) | H2O + Octadecenoyl-CoA (n-C18:1CoA) -> Coenzyme A + H+ + Octadecenoate (n-C18:1) | cytosol | - | WP_087034889.1 | -
Fatty-acid-CoA ligase (hexanoate transport via vectoral Co-A coupling) | ATP [cytosol] + Coenzyme A [cytosol] + H+ [periplasm] + Hexanoate (n-C6:0) [periplasm] -> AMP [cytosol] + H+ [cytosol] + Hexanoyl-CoA (n-C6:0CoA) [cytosol] + Diphosphate [cytosol] | several | - | WP_087038540.1 | -
Fatty-acid-CoA thioesterase (hexanoate) | H2O + Hexanoyl-CoA (n-C6:0CoA) -> Coenzyme A + H+ + Hexanoate (n-C6:0) | cytosol | - | WP_087034889.1 | -
Fatty-acid-CoA ligase (octanoate transport via vectoral Co-A coupling) | ATP [cytosol] + Coenzyme A [cytosol] + H+ [periplasm] + Octanoate (n-C8:0) [periplasm] -> AMP [cytosol] + H+ [cytosol] + Octanoyl-CoA (n-C8:0CoA) [cytosol] + Diphosphate [cytosol] | several | - | WP_087038540.1 | -
Fatty-acid-CoA thioesterase (octanoate) | H2O + Octanoyl-CoA (n-C8:0CoA) -> Coenzyme A + H+ + Octanoate (n-C8:0) | cytosol | - | WP_087034889.1 | -
Glucosamine-1-phosphate N-acetyltransferase | Acetyl-CoA + D-Glucosamine 1-phosphate -> N-Acetyl-D-glucosamine 1-phosphate + Coenzyme A + H+ | cytosol | 2.3.1.157 | WP_087035991.1 | -
UDP-N-acetylglucosamine diphosphorylase | N-Acetyl-D-glucosamine 1-phosphate + H+ + UTP -> Diphosphate + UDP-N-acetyl-D-glucosamine | cytosol | 2.7.7.23 | WP_087035991.1 | -
UDP-N-acetylglucosamine 1-carboxyvinyltransferase | Phosphoenolpyruvate + UDP-N-acetyl-D-glucosamine -> Phosphate + UDP-N-acetyl-3-O-(1-carboxyvinyl)-D-glucosamine | cytosol | 2.5.1.7 | WP_087036782.1 | -
UDP-N-acetylenolpyruvoylglucosamine reductase | H+ + Nicotinamide adenine dinucleotide phosphate - reduced + UDP-N-acetyl-3-O-(1-carboxyvinyl)-D-glucosamine -> Nicotinamide adenine dinucleotide phosphate + UDP-N-acetylmuramate | cytosol | 1.3.1.98 | WP_087035443.1 | -
UDP-N-acetylmuramoyl-L-alanine synthetase | L-Alanine + ATP + UDP-N-acetylmuramate -> ADP + H+ + Phosphate + UDP-N-acetylmuramoyl-L-alanine | cytosol | 6.3.2.8 | WP_087036830.1 | -
UDP-N-acetylmuramoyl-L-alanyl-D-glutamate synthetase | ATP + D-Glutamate + UDP-N-acetylmuramoyl-L-alanine -> ADP + H+ + Phosphate + UDP-N-acetylmuramoyl-L-alanyl-D-glutamate | cytosol | 6.3.2.9 | WP_087036825.1 | -
UDP-N-acetylmuramoyl-L-alanyl-D-glutamyl-meso-2,6-diaminopimelate synthetase | Meso-2,6-Diaminoheptanedioate + ATP + UDP-N-acetylmuramoyl-L-alanyl-D-glutamate -> ADP + H+ + Phosphate + UDP-N-acetylmuramoyl-L-alanyl-D-gamma-glutamyl-meso-2,6-diaminopimelate | cytosol | 6.3.2.13 | WP_087036819.1 | -
Alpha-D-glucose cytidylyltransferase | CTP + D-Glucose 1-phosphate + H+ <-> Diphosphate + CDP-glucose | cytosol | 2.7.7.33 | - | -
CDP glucose 4 6 dehydratase | CDP-glucose -> H2O + CDP-4-dehydro-6-deoxy-D-glucose | cytosol | 4.2.1.45 | - | -
CDP 4 dehydro 6 deoxyglucose reductase | H+ + Nicotinamide adenine dinucleotide - reduced + CDP-4-dehydro-6-deoxy-D-glucose -> H2O + Nicotinamide adenine dinucleotide + CDP-4-dehydro-3-6-dideoxy-D-glucose | cytosol | - | - | -
CDP abequose synthase | H+ + Nicotinamide adenine dinucleotide - reduced + CDP-4-dehydro-3-6-dideoxy-D-glucose -> Nicotinamide adenine dinucleotide + CDP-abequose | cytosol | - | - | -
Abequosyl transferase | CDP-abequose + Undecaprenyl diphosphate galactose-rhamnose-mannose -> CDP + H+ + Undecaprenyl diphosphate galactose-rhamnose-mannose-abequose | cytosol | - | - | -
O-antigen Acetyl-Transferase | Acetyl-CoA + Undecaprenyl diphosphate galactose-rhamnose-mannose-abequose -> Coenzyme A + Undecaprenyl diphosphate galactose-rhamnose-mannose-abequose-acetyl | cytosol | - | - | -
Glucose-1-phosphate thymidylyltransferase | DTTP + D-Glucose 1-phosphate + H+ -> DTDPglucose + Diphosphate | cytosol | 2.7.7.24 | WP_087034852.1 or WP_087038596.1 | -
DTDPglucose 4,6-dehydratase | DTDPglucose -> DTDP-4-dehydro-6-deoxy-D-glucose + H2O | cytosol | 4.2.1.46 | WP_087034854.1 or WP_087034875.1 | -
DTDP-4-dehydrorhamnose 3,5-epimerase | DTDP-4-dehydro-6-deoxy-D-glucose -> DTDP-4-dehydro-6-deoxy-L-mannose | cytosol | 5.1.3.13 | WP_087034853.1 or WP_087034873.1 | -
DTDP-4-dehydrorhamnose reductase | DTDP-4-dehydro-6-deoxy-L-mannose + H+ + Nicotinamide adenine dinucleotide phosphate - reduced -> DTDP-L-rhamnose + Nicotinamide adenine dinucleotide phosphate | cytosol | 1.1.1.133 | WP_087034874.1 | -
Rhamnosyl transferase | DTDP-L-rhamnose + Undecaprenyl diphosphate galactose -> DTDP + H+ + Undecaprenyl diphosphate galactose-rhamnose | cytosol | - | - | -
Mannosyl transferase | GDP-D-mannose + Undecaprenyl diphosphate galactose-rhamnose -> GDP + H+ + Undecaprenyl diphosphate galactose-rhamnose-mannose | cytosol | - | - | -
UTP-glucose-1-phosphate uridylyltransferase (irreversible) | D-Glucose 1-phosphate + H+ + UTP -> Diphosphate + UDPglucose | cytosol | 2.7.7.9 | WP_087034731.1 | -
UDPglucose 6-dehydrogenase | H2O + 2 Nicotinamide adenine dinucleotide + UDPglucose -> 3 H+ + 2 Nicotinamide adenine dinucleotide - reduced + UDP-D-glucuronate | cytosol | 1.1.1.22 | - | -
Glutamine-fructose-6-phosphate transaminase | D-Fructose 6-phosphate + L-Glutamine -> D-Glucosamine 6-phosphate + L-Glutamate | cytosol | 2.6.1.16 | WP_087035999.1 | -
Phosphoglucosamine mutase | D-Glucosamine 1-phosphate <-> D-Glucosamine 6-phosphate | cytosol | 5.4.2.10 | WP_087034598.1 or WP_087038184.1 | -
Glutamate racemase | D-Glutamate <-> L-Glutamate | cytosol | 5.1.1.3 | WP_087035580.1 | -
Mannose-1-phosphate guanylyltransferase (GDP) | GDP + H+ + D-Mannose 1-phosphate -> GDP-D-mannose + Phosphate | cytosol | 2.7.7.22 | WP_087036340.1 | -
Murein D,D-carboxypeptidase (murein5px4p) (periplasm) | H2O + Two disacharide linked murein units, pentapeptide crosslinked tetrapeptide (A2pm->D-ala) (middle of chain) -> D-Alanine + Two disacharide linked murein units, tetrapeptide corsslinked tetrapeptide (A2pm->D-ala) (middle of chain) | extracellular space | 3.4.16.4 | WP_087038686.1 | -
Murein D,D-carboxypeptidase (murein5px4px4p) (periplasm) | H2O + Three disacharide linked murein units (pentapeptide crosslinked tetrapeptide (A2pm->D-ala) tetrapeptide corsslinked tetrapeptide (A2pm->D-ala)) (middle of chain) -> D-Alanine + Three disacharide linked murein units (tetrapeptide crosslinked tetrapeptide (A2pm->D-ala) & tetrapeptide corsslinked tetrapeptide (A2pm->D-ala)) (middle of chain) | extracellular space | 3.4.16.4 | WP_087038686.1 | -
Murein D,D-carboxypeptidase (murein5p5p) (periplasm) | H2O + Two linked disacharide pentapeptide murein units (uncrosslinked, middle of chain) -> D-Alanine + Two linked disacharide pentapeptide and tetrapeptide murein units (uncrosslinked, middle of chain) | extracellular space | 3.4.16.4 | WP_087038686.1 | -
Murein D,D-carboxypeptidase (murein5p4p) (periplasm) | H2O + Two linked disacharide pentapeptide and tetrapeptide murein units (uncrosslinked, middle of chain) -> D-Alanine + Two linked disacharide tetrapeptide murein units (uncrosslinked, middle of chain) | extracellular space | 3.4.16.4 | WP_087038686.1 | -
Murein D,D-carboxypeptidase (murein5p3p) (periplasm) | H2O + Two linked disacharide pentapeptide and tripeptide murein units (uncrosslinked, middle of chain) -> D-Alanine + Two linked disacharide tetrapeptide and tripeptide murein units (uncrosslinked, middle of chain) | extracellular space | 3.4.16.4 | WP_087038686.1 | -
Myo-inositol 1-phosphatase | H2O + 1D-myo-Inositol 1-phosphate -> Myo-Inositol + Phosphate | cytosol | 3.1.3.25 | WP_087034916.1 | -
Phospholipase A (phosphatidylglycerol) | H2O + 0.02 Phosphatidylglycerol (Ecoli) -> H+ + 0.36 Hexadecanoate (n-C16:0) + 0.07 Hexadecenoate (n-C16:1) + 0.5 Octadecenoate (n-C18:1) + 0.02 Tetradecanoate (n-C14:0) + 0.05 Tetradecenoate (n-C14:1) + 0.02 Acyl-glycerophosphoglycerol (E.coli) | cytosol | - | - | -
Lysophospholipase L (acyl-glycerophosphoglycerol) | H2O + 0.02 Acyl-glycerophosphoglycerol (E.coli) -> Glycerophosphoglycerol + H+ + 0.36 Hexadecanoate (n-C16:0) + 0.07 Hexadecenoate (n-C16:1) + 0.5 Octadecenoate (n-C18:1) + 0.02 Tetradecanoate (n-C14:0) + 0.05 Tetradecenoate (n-C14:1) | cytosol | - | WP_087038673.1 | -
Phosphlipase A (phosphatidylethanolamine) | H2O + 0.02 Phosphatidylethanolamine (ecoli) -> H+ + 0.36 Hexadecanoate (n-C16:0) + 0.07 Hexadecenoate (n-C16:1) + 0.5 Octadecenoate (n-C18:1) + 0.02 Tetradecanoate (n-C14:0) + 0.05 Tetradecenoate (n-C14:1) + 0.02 Acyl-glycerophosphoethanolamine (E.coli) | cytosol | - | - | -
Lysophospholipase L (acyl-glycerophosphoethanolamine) | H2O + 0.02 Acyl-glycerophosphoethanolamine (E.coli) -> Sn-Glycero-3-phosphoethanolamine + H+ + 0.36 Hexadecanoate (n-C16:0) + 0.07 Hexadecenoate (n-C16:1) + 0.5 Octadecenoate (n-C18:1) + 0.02 Tetradecanoate (n-C14:0) + 0.05 Tetradecenoate (n-C14:1) | cytosol | - | WP_087038673.1 | -
Undecaprenyl-diphosphatase | H2O + Undecaprenyl diphosphate -> H+ + Phosphate + Undecaprenyl phosphate | cytosol | - | WP_087035176.1 or WP_087038378.1 | -
Undecaprenol-phosphate galactosephosphotransferase | 2 H+ + Undecaprenyl phosphate + UDPgalactose -> UMP + Undecaprenyl diphosphate galactose | cytosol | - | - | -
Undecaprenyl phosphate 4-amino-4-deoxy L-arabinose synthase | Undecaprenyl phosphate + Uridine 5''-diphospho-{beta}-4-deoxy-4-amino-L-arabinose -> Undecaprenyl phosphate-4-amino-4-deoxy-L-arabinose + UDP | cytosol | - | - | -
Undecaprenyl-diphosphatase (periplasm) | H2O + Undecaprenyl diphosphate -> H+ + Phosphate + Undecaprenyl phosphate | extracellular space | - | WP_087035176.1 | -
Diacylglycerol kinase | ATP + 0.02 1,2-Diacylglycerol (E.coli) -> ADP + H+ + 0.02 Phosphatidate (E.coli) | cytosol | - | WP_087034701.1 | -
Phosphatidate phosphatase | H2O + 0.02 Phosphatidate (E.coli) -> Phosphate + 0.02 1,2-Diacylglycerol (E.coli) | cytosol | - | - | -

Genes: WP_087038513.1, WP_087038590.1, WP_087034611.1, WP_087035947.1, WP_087038491.1, WP_087034572.1, WP_087034826.1, WP_087038492.1, WP_087036832.1, WP_087034701.1, WP_087038429.1, WP_087034959.1, WP_087034889.1, WP_087034693.1, WP_087038540.1, WP_087035991.1, WP_087034852.1, WP_087038596.1, WP_087034731.1, WP_087035999.1, WP_087035580.1, WP_087038673.1, WP_087036340.1, WP_087038686.1, WP_087034916.1, WP_087036823.1, WP_087034598.1, WP_087038184.1, WP_087034853.1, WP_087034873.1, WP_087034874.1, WP_087034854.1, WP_087034875.1, WP_087036819.1, WP_087036782.1, WP_087036829.1, WP_087036825.1, WP_087036830.1, WP_087035443.1, WP_087035176.1, WP_087038378.1, WP_087036821.1

Subsystem: Cell Envelope Biosynthesis